MapMan bin: Phytohormone action > abscisic acid > perception and signalling > signal transducer (KEG)
Species: Digitaria exilis
Database: MapMan bin assignment (PLAZA 5.0)
Identifier: 11.1.2.4
Parent bin: Phytohormone action > abscisic acid > perception and signalling

Genes assigned to this bin (2):
- Dexi3B01G0025690
- Dexi3A01G0025070
